Peroxisome - Bradyrhizobium amphicarpaeae
KEGG pathway brq04146
Organism: Bradyrhizobium amphicarpaeae (Prokaryotes > Bacteria > Alphaproteobacteria > Bradyrhizobium)
The steps and any description are KEGG's general ones. This genome's genes are matched to them by orthology.
Class: Cellular Processes > Transport and catabolism

Genes:
- CIT40_00730: CaiB/BaiF CoA-transferase family protein [K01796; EC 5.1.99.4]
- CIT40_09240: acyl-CoA synthetase [K01897; EC 6.2.1.3]
- CIT40_21780: long-chain fatty acid--CoA ligase [K01897; EC 6.2.1.3]
- pimA (CIT40_28060): dicarboxylate--CoA ligase PimA [K01897; EC 6.2.1.3]
- CIT40_28580: AMP-dependent synthetase/ligase [K01897; EC 6.2.1.3]
- CIT40_28735: long-chain fatty acid--CoA ligase [K01897; EC 6.2.1.3]
- CIT40_28875: AMP-dependent synthetase/ligase [K01897; EC 6.2.1.3]
- CIT40_30490: AMP-binding protein [K01897; EC 6.2.1.3]
- nudC (CIT40_29585): NAD(+) diphosphatase [K03426; EC 3.6.1.22]
- CIT40_25485: malonyl-CoA decarboxylase [K01578; EC 4.1.1.9]
- CIT40_00485: aminotransferase class V-fold PLP-dependent enzyme [K00830; EC 2.6.1.44, 2.6.1.45, 2.6.1.51]
- CIT40_22195: aminotransferase class V-fold PLP-dependent enzyme [K00830; EC 2.6.1.44, 2.6.1.45, 2.6.1.51]
- CIT40_20755: NADP-dependent isocitrate dehydrogenase [K00031; EC 1.1.1.42]
- CIT40_14740: hydroxymethylglutaryl-CoA lyase [K01640; EC 4.1.3.4]
- CIT40_11445: catalase family peroxidase [K03781; EC 1.11.1.6]
- CIT40_14155: catalase [K03781; EC 1.11.1.6]
- CIT40_03110: superoxide dismutase [K04564; EC 1.15.1.1]
- CIT40_31520: superoxide dismutase [K04564; EC 1.15.1.1]
